[Clostridium] innocuum I46
==========================

Carbohydrate-active enzymes of this genome, by CAZy family (locus or protein name [GenBank protein]).
Taxonomy ID: 1522
Lineage: cellular organisms; Bacteria; Bacillati; Bacillota; Clostridia; Eubacteriales; Clostridiaceae; Clostridium; [Clostridium] innocuum
Glycoside Hydrolases (GH) in 52 proteins; GlycosylTransferases (GT) in 29 proteins; Carbohydrate Esterases (CE) in 9 proteins; Carbohydrate-Binding Modules (CBM) in 3 proteins

GH1
  ADH65_11005 [ASU18997.1]
  ADH65_11100 [ASU19014.1]
  ADH65_15045 [ASU19718.1]
  ADH65_11370 [ASU19056.1]
  ADH65_12235 [ASU19213.1]
  ADH65_18895 [ASU20418.1]
  ADH65_20635 [ASU20716.1]
  ADH65_06215 [ASU18142.1]
  ADH65_16355 [ASU19955.1]
  ADH65_02325 [ASU17417.1]
  ADH65_06570 [ASU18207.1]
  ADH65_16300 [ASU19945.1]
  ADH65_13485 [ASU19437.1]
  ADH65_14745 [ASU19666.1]
  ADH65_15245 [ASU19753.1]
  ADH65_20095 (fragment) [ASU20624.1]
  ADH65_20915 [ASU20765.1]
  ADH65_13495 [ASU19439.1]
  ADH65_16015 [ASU19895.1]
  ADH65_17140 [ASU20097.1]
GH3
  ADH65_17560 (fragment) [ASU20174.1]
GH4
  ADH65_13880 [ASU19511.1]
  ADH65_21550 [ASU20878.1]
  ADH65_08260 [ASU18509.1]
GH13
  ADH65_13690 [ASU19477.1]
  ADH65_00085 [ASU17037.1]
  ADH65_14920 (TreC) [ASU19697.1]
GH23
  ADH65_06725 [ASU18235.1]
  ADH65_00325 [ASU17078.1]
  ADH65_17715 [ASU20199.1]
GH24
  EVB66_030 [QIG68551.1]
  EVB59_055 [QIG68389.1]
GH25
  ADH65_18115 [ASU20273.1]
  ADH65_01605 [ASU17291.1]
GH32
  ADH65_20970 [ASU20776.1]
GH38
  ADH65_17130 [ASU20095.1]
  ADH65_15670 [ASU19832.1]
GH43
  ADH65_14005 [ASU19532.1]
GH73
  ADH65_21395 [ASU20850.1]
  ADH65_16475 [ASU19978.1]
  ADH65_08330 [ASU21015.1]
GH77
  ADH65_09055 (MalQ) [ASU18650.1]
GH112
  ADH65_21270 (GnpA) [ASU20826.1]
  ADH65_10115 (GnpA) [ASU18840.1]
GH170
  ADH65_20445 [ASU20682.1]
  ADH65_13595 [ASU19459.1]
GH190
  I5Q87_14750 [QQR25154.1]
  ADH65_19590 [ASU20538.1]
GHnc
  EVB63_010 [QIG68469.1]
  EVB57_014 [QIG68291.1]
GT2
  ADH65_17865 [ASU20227.1]
  ADH65_13165 [ASU19381.1]
  ADH65_18290 [ASU20306.1]
  ADH65_17860 [ASU20226.1]
  ADH65_18285 [ASU20305.1]
  ADH65_18320 [ASU20311.1]
  ADH65_17935 [ASU20240.1]
  ADH65_17845 [ASU20223.1]
  ADH65_14970 [ASU19707.1]
GT4
  ADH65_01515 [ASU17273.1]
  ADH65_17855 [ASU20225.1]
  ADH65_01505 [ASU17271.1]
  ADH65_17840 [ASU20222.1]
GT5
  ADH65_12660 [ASU19290.1]
GT14
  ADH65_19825 [ASU20578.1]
GT28
  ADH65_02085 (MurG) [ASU17375.1]
GT35
  ADH65_18335 [ASU20313.1]
  ADH65_09060 [ASU18651.1]
GT51
  ADH65_14120 [ASU19554.1]
  ADH65_05735 [ASU18050.1]
  ADH65_02810 [ASU17506.1]
  ADH65_05725 [ASU18048.1]
GT119
  I5Q87_19140 (FtsW) [QQR25926.1]
  ADH65_02080 (FtsW) [ASU17374.1]
  ADH65_15550 [ASU19808.1]
  ADH65_06030 [ASU18109.1]
  I5Q87_01430 [QQR26656.1]
GT121
  ADH65_16935 [ASU20059.1]
  I5Q87_12145 [QQR24678.1]
CE4
  ADH65_21475 [ASU20864.1]
  ADH65_01330 [ASU17243.1]
  ADH65_01465 [ASU17265.1]
  ADH65_21480 [ASU20865.1]
CE9
  ADH65_09500 (NagA) [ASU18728.1]
  ADH65_16820 (NagA) [ASU20040.1]
  ADH65_14135 [ASU19557.1]
  ADH65_14525 (NagA) [ASU19626.1]
  ADH65_21535 (NagA) [ASU20875.1]
CBM48+GH13
  ADH65_18345 (PulA) [ASU20315.1]
CBM50
  ADH65_03770 [ASU17673.1]
CBMnc+GH13
  ADH65_18250 [ASU20299.1]